Carbohydrates and related molecules in Saccharothrix espanaensis DSM 44229 type strain DSM 44229
Subsystem of EMBL GEMs Saccharothrix espanaensis DSM 44229 type strain DSM 44229, a genome-scale metabolic model of Saccharothrix espanaensis DSM 44229 type strain DSM 44229. It holds 11 reactions and 8 genes.
The model file names no subsystems; reactions are grouped by the subsystem or pathway that their identifiers have in BiGG, VMH, KEGG or MetaCyc, so a group may be only a fragment of its pathway.

1. Aldehyde dehydrogenase  propanal  NAD
   H2O + NAD+ + Propanal => 2 H+ + NADH + Propionate (n-C3:0)  (cytosol)
   Genes: WP_015102231.1

2. Aldehyde dehydrogenase  aminoacetaldehyde  NAD
   H2O + NAD+ + Aminoacetaldehyde => Glycine + H+ + NADH  (cytosol)
   Genes: WP_015102231.1

3. Aldehyde dehydrogenase  hexanal  NAD, EC 1.2.1.3, 1.2.1.36, 1.2.1.48
   H2O + NAD+ + Hexanal => 2 H+ + Hexanoate (n-C6:0) + NADH  (cytosol)
   Genes: WP_015102231.1

4. Arabinose reductase, EC 1.1.1.2, 1.1.1.21
   L-Arabinose + H+ + NADPH <=> NADP+ + L Arabinitol  (cytosol)
   Genes: WP_015100039.1

5. FORAMD, EC 3.5.1.49
   H2O + Formamide => Formate + Ammonium  (cytosol)
   Genes: WP_015101336.1

6. Glyoxalate carboligase, EC 4.1.1.47
   2 Glyoxylate + H+ => CO2 + 2 Hydroxy 3 oxopropanoate  (cytosol)
   Genes: WP_015102458.1

7. 2 hydroxy 3 oxopropionate reductase  NAD, EC 1.1.1, 1.1.1.60
   (R)-Glycerate + NAD+ <=> H+ + NADH + 2 Hydroxy 3 oxopropanoate  (cytosol)
   Genes: WP_015098995.1

8. Gluconokinase, EC 2.7.1.12
   ATP + D Gluconate => 6-Phospho-D-gluconate + ADP + H+  (cytosol)
   Genes: WP_015097703.1

9. Maltodextrin glucosidase  dextrin
   2 H2O + Dextrin => 2 D-Glucose  (cytosol)
   Genes: WP_015099823.1

10. B phosphoglucomutase, EC 5.4.2.6
   Beta D glucose 6 phosphate <=> Beta D Glucose 1 phosphate  (cytosol)

11. Salicin 6 phosphate glucohydrolase, EC 3.2.1.86
   H2O + Salicin 6-phosphate => D-Glucose 6-phosphate + 2 Hydroxymethyl phenol  (cytosol)
   Genes: WP_015097871.1